Organism: Oryza sativa Japonica Group
Source: MapMan bin assignment (MapMan store resource 541)

Genes assigned to this bin (1):
- LOC4352085 (photosystem I reaction center subunit XI, chloroplastic)

MapMan bin: Photosynthesis > photophosphorylation > photosystem I > PS-I complex > component PsaL
Identifier: 1.1.4.2.12
Parent bin: Photosynthesis > photophosphorylation > photosystem I > PS-I complex
